MapMan bin: RNA biosynthesis > RNA polymerase III-dependent transcription > TFIIIf transcription factor heterodimer > large subunit
Species: Amborella trichopoda
Database: MapMan bin assignment (PLAZA 5.0)
Identifier: 15.4.6.2
Parent bin: RNA biosynthesis > RNA polymerase III-dependent transcription > TFIIIf transcription factor heterodimer

Genes assigned to this bin (2):
- ATR0075G046
- ATR0618G075
